DTDP-L-rhamnose biosynthesis in Mucilaginibacter terrenus

Class: Carbohydrate biosynthesis. Proteins placed by automatic annotation (unreviewed entries).

Member: dTDP-4-dehydrorhamnose 3,5-epimerase (EC 5.1.3.13). Genes: rfbC (DYU05_20750, A0A3E2NJ73)
  dTDP-4-dehydro-6-deoxy-alpha-D-glucose = dTDP-4-dehydro-beta-L-rhamnose [RHEA:16969]
Member: dTDP-4-dehydrorhamnose reductase (EC 1.1.1.133). Genes: DYU05_01935 (A0A3E2NTS3)
  dTDP-beta-L-rhamnose + NADP(+) = dTDP-4-dehydro-beta-L-rhamnose + NADPH + H(+) [RHEA:21796]
